# beta-Lactam resistance - Arthrobacter zhaoxinii
KEGG pathway azx01501
Organism: Arthrobacter zhaoxinii (Prokaryotes > Bacteria > Actinomycetota > Arthrobacter)
Derived from the reference map by orthology, which does not show that the pathway is active here.
Class: Human Diseases > Drug resistance: antimicrobial

## Interactions and regulation (reference wiring, genes placed by orthology)
beta-Lactam antibiotics inhibits N2K95_06210 [ftsI].
beta-Lactam antibiotics indirectly activates N2K95_12130 [oppA] group (N2K95_12130 [oppA], N2K95_12125 [oppB], N2K95_12120 [oppC], N2K95_10830 [oppF], N2K95_11325 [oppF], N2K95_12115 [oppF]).
beta-Lactam antibiotics activates N2K95_06545 [blaR1].
N2K95_06545 [blaR1] inhibits N2K95_06550 [blaI].

## Genes
N2K95_12130: ABC transporter substrate-binding protein [K15580]
N2K95_12125: ABC transporter permease [K15581]
N2K95_12120: ABC transporter permease [K15582]
N2K95_10830: ABC transporter ATP-binding protein [K10823]
N2K95_11325: ABC transporter ATP-binding protein [K10823]
N2K95_12115: ABC transporter ATP-binding protein [K10823]
N2K95_06545: M48 family metalloprotease [K02172]
N2K95_06550: BlaI/MecI/CopY family transcriptional regulator [K02171]
N2K95_06210: penicillin-binding protein 2 [K03587; EC 3.4.16.4]
